Pathway: Phosphonate and phosphinate metabolism - Bifidobacterium actinocoloniiforme
KEGG pathway bact00440
Organism: Bifidobacterium actinocoloniiforme (Prokaryotes > Bacteria > Actinomycetota > Bifidobacterium)
Derived from the reference map by orthology, which does not show that the pathway is active here.
Class: Metabolism > Metabolism of other amino acids

Reactions:
  alpha-D-Ribose 1,2-cyclic phosphate 5-phosphate => D-Ribose 1,5-bisphosphate. alpha-D-Ribose 1,2-cyclic phosphate 5-phosphate + H2O <=> D-Ribose 1,5-bisphosphate (R10205, EC 3.1.4.55). Catalysed by phosphoribosyl 1,2-cyclic phosphate phosphodiesterase: AB656_04695.
  2-Aminoethylphosphonate => 2-Acetamidoethylphosphonate. Acetyl-CoA + 2-Aminoethylphosphonate <=> 2-Acetamidoethylphosphonate + CoA (R11479, EC 2.3.1.280). Catalysed by (aminoalkyl)phosphonate N-acetyltransferase / [protein]-L-lysine N-acetyltransferase: AB656_00375.
